Organism: Rhizobacter gummiphilus NS21, genome GCF_002116905.1 (Betaproteobacteria); 9 of 9 orthologous groups of one pathway present.

- LpxA, Acyl-[acyl carrier protein]--UDP-N-acetylglucosamine O-acyltransferase (COG1043; EC 2.3.1.129): A4W93_RS13100 (WP_085751023.1, 263 aa)
  a (3R)-hydroxyacyl-[ACP] + UDP-N-acetyl-alpha-D-glucosamine = a UDP-3-O-[(3R)-3-hydroxyacyl]-N-acetyl-alpha-D-glucosamine + holo-[ACP]
- LpxC, UDP-3-O-acyl-N-acetylglucosamine deacetylase (COG0774; EC 3.5.1.108): A4W93_RS06300 (WP_085754057.1, 311 aa)
  a UDP-3-O-[(3R)-3-hydroxyacyl]-N-acetyl-alpha-D-glucosamine + H2O = a UDP-3-O-[(3R)-3-hydroxyacyl]-alpha-D-glucosamine + acetate
- LpxD, UDP-3-O-[3-hydroxymyristoyl] glucosamine N-acyltransferase (COG1044; EC 2.3.1.191): A4W93_RS13090 (WP_085751021.1, 341 aa)
  a UDP-3-O-[(3R)-3-hydroxyacyl]-alpha-D-glucosamine + a (3R)-hydroxyacyl-[ACP] = a UDP-2-N,3-O-bis[(3R)-3-hydroxyacyl]-alpha-D-glucosamine + holo-[ACP] + H(+)
- LpxB, Lipid A disaccharide synthetase (COG0763; EC 2.4.1.182): A4W93_RS13105 (WP_237357776.1, 381 aa)
  a lipid X + a UDP-2-N,3-O-bis[(3R)-3-hydroxyacyl]-alpha-D-glucosamine = a lipid A disaccharide + UDP + H(+)
- LpxK, Tetraacyldisaccharide-1-P 4'-kinase (Lipid A 4'-kinase) (COG1663; EC 2.7.1.130): A4W93_RS14185 (WP_085751218.1, 346 aa)
  a lipid A disaccharide + ATP = a lipid IVA + ADP + H(+)
- KdsA, 3-deoxy-D-manno-octulosonic acid (KDO) 8-phosphate synthase (COG2877; EC 2.5.1.55): A4W93_RS09065 (WP_085750308.1, 285 aa)
  D-arabinose 5-phosphate + phosphoenolpyruvate + H2O = 3-deoxy-alpha-D-manno-2-octulosonate-8-phosphate + phosphate
- KdsB, CMP-2-keto-3-deoxyoctulosonic acid synthetase (COG1212; EC 2.7.7.38): A4W93_RS14175 (WP_085751216.1, 250 aa)
  3-deoxy-alpha-D-manno-oct-2-ulosonate + CTP = CMP-3-deoxy-beta-D-manno-octulosonate + diphosphate
- KdtA, 3-deoxy-D-manno-octulosonic-acid transferase (COG1519; EC 2.4.99.12;EC 2.4.99.13): A4W93_RS11950 (WP_085754140.1, 426 aa)
  a lipid IVA + CMP-3-deoxy-beta-D-manno-octulosonate = an alpha-Kdo-(2->6)-lipid IVA + CMP + H(+); an alpha-Kdo-(2->6)-lipid IVA + CMP-3-deoxy-beta-D-manno-octulosonate = an alpha-Kdo-(2->4)-alpha-Kdo-(2->6)-lipid IVA + CMP + H(+)
- LpxP, Palmitoleoyl-ACP: Kdo2-lipid-IV acyltransferase (COG1560; EC 2.3.1.242): A4W93_RS03160 (WP_085749221.1, 287 aa), A4W93_RS03165 (WP_085749222.1, 291 aa)
  (9Z)-hexadecenoyl-[ACP] + alpha-Kdo-(2->4)-alpha-Kdo-(2->6)-lipid IVA (E. coli) = (9Z)-hexadecenoyl-(Kdo)2-lipid IVA (E. coli) + holo-[ACP]

Pathway or system: Lipid A biosynthesis.
